Hydrogen sulfide biosynthesis in Halarcobacter ebronensis

Class: Sulfur metabolism. Proteins placed by automatic annotation (unreviewed entries).

Sub-pathway: sulfite from sulfate
Step 1 of 3: sulfate adenylyltransferase (EC 2.7.7.4). Genes: cysN (CRV07_00225, A0A4Q1ANV9), cysD (CRV07_00220, A0A4Q1APX9)
  sulfate + ATP + H(+) = adenosine 5'-phosphosulfate + diphosphate [RHEA:18133]
